One subsystem of AGORA2 Ureaplasma parvum serovar 14 str ATCC 33697, a genome-scale metabolic model of Ureaplasma parvum serovar 14 str ATCC 33697, version 2.01: 9 reactions and 8 genes.

reaction | equation | compartment | EC | gene rule | PMID
5-Formyltetrahydrofolate:L-glutamate N-formiminotransferase | 5-formyltetrahydrofolate(2-) + L-glutamate <=> H+ + N-Formyl-L-glutamate + 5,6,7,8-Tetrahydrofolate | cytosol | - | WP_006688990.1 or UPA14_RS00485 | -
Dihydrofolate Reductase | 7,8-Dihydrofolate + H+ + NADPH <=> NADP+ + 5,6,7,8-Tetrahydrofolate | cytosol | 1.5.1.3 | 515609.4.357_12.peg | -
Formate-Tetrahydrofolate Ligase | ATP + Formate + 5,6,7,8-Tetrahydrofolate => 10-Formyltetrahydrofolate + ADP + phosphate | cytosol | 6.3.2.17 | WP_006688872.1 or UPA14_RS02290 | -
Methenyltetrahydrofolate Cyclohydrolase | H2O + 5,10-Methenyltetrahydrofolate <=> 10-Formyltetrahydrofolate + H+ | cytosol | 3.5.4.9 | (UPA14_RS02290 or WP_006688872.1) or (UPA14_RS02910 and UPA14_RS02910) | -
Glutamate formiminotransferase (EC 2.1.2.5) @ Glutamate formyltransferase | 5-Formiminotetrahydrofolate + L-glutamate <=> N-Formimidoyl-L-glutamate + H+ + 5,6,7,8-Tetrahydrofolate | cytosol | 2.1.2.5 | UPA14_RS00485 or WP_006688990.1 | -
Glycine Cleavage System | Glycine + NAD+ + 5,6,7,8-Tetrahydrofolate => CO2 + 5,10-Methylenetetrahydrofolate + NADH + Ammonium | cytosol | 2.1.2.10 | - | -
5-methyltetrahydrofolate:ferredoxin oxidoreductase | 5-Methyltetrahydrofolate + Oxidized ferredoxin <=> Reduced ferredoxin + H+ + 5,10-Methylenetetrahydrofolate | cytosol | - | - | -
Methylenetetrahydrofolate Dehydrogenase (NADP) | 5,10-Methylenetetrahydrofolate + NADP+ <=> 5,10-Methenyltetrahydrofolate + NADPH | cytosol | 1.5.1.5 | UPA14_RS02910 and UPA14_RS02910 | -
dihydrofolate reductase | 7,8-Dihydrofolate + NADP+ <=> Folate + NADPH | cytosol | 1.5.1.3 | UPA14_RS01875 or WP_006689146.1 | -

Subsystem: Folate metabolism